L-arginine biosynthesis in Mycolicibacterium iranicum

Class: Amino-acid biosynthesis. Proteins placed by automatic annotation (unreviewed entries).

Sub-pathway: N(2)-acetyl-L-ornithine from L-glutamate
Step 1 of 4: amino-acid N-acetyltransferase (EC 2.3.1.1); glutamate N-acetyltransferase (EC 2.3.1.35). Genes: argJ (FHR72_004927, A0A839QBA3)
  L-glutamate + acetyl-CoA = N-acetyl-L-glutamate + CoA + H(+) [RHEA:24292]
  N(2)-acetyl-L-ornithine + L-glutamate = N-acetyl-L-glutamate + L-ornithine [RHEA:15349]
Step 2 of 4: acetylglutamate kinase (EC 2.7.2.8). Genes: argB (FHR72_004926, A0A839QCS8)
  N-acetyl-L-glutamate + ATP = N-acetyl-L-glutamyl 5-phosphate + ADP [RHEA:14629]
Step 3 of 4: N-acetyl-gamma-glutamyl-phosphate reductase (EC 1.2.1.38). Genes: argC (FHR72_004928, A0A839QBA5)
  N-acetyl-L-glutamate 5-semialdehyde + phosphate + NADP(+) = N-acetyl-L-glutamyl 5-phosphate + NADPH + H(+) [RHEA:21588]
Step 4 of 4: acetylornithine transaminase (EC 2.6.1.11). Genes: argD (FHR72_004925, A0A839QH43)
  N(2)-acetyl-L-ornithine + 2-oxoglutarate = N-acetyl-L-glutamate 5-semialdehyde + L-glutamate [RHEA:18049]

Sub-pathway: carbamoyl phosphate from bicarbonate
Step 1 of 1: carbamoyl-phosphate synthase (glutamine-hydrolyzing) (EC 6.3.5.5). Genes: carA (FHR72_001913, A0A839Q7Q9)
  hydrogencarbonate + L-glutamine + 2 ATP + H2O = carbamoyl phosphate + L-glutamate + 2 ADP + phosphate + 2 H(+) [RHEA:18633]
  L-glutamine + H2O = L-glutamate + NH4(+) [RHEA:15889]
Step 1 of 1: carbamoyl-phosphate synthase (glutamine-hydrolyzing) (EC 6.3.5.5); carbamoyl-phosphate synthase (ammonia) (EC 6.3.4.16). Genes: carB (FHR72_001914, A0A839Q896)
  hydrogencarbonate + L-glutamine + 2 ATP + H2O = carbamoyl phosphate + L-glutamate + 2 ADP + phosphate + 2 H(+) [RHEA:18633]
  hydrogencarbonate + NH4(+) + 2 ATP = carbamoyl phosphate + 2 ADP + phosphate + 2 H(+) [RHEA:18029]

Sub-pathway: L-arginine from L-ornithine and carbamoyl phosphate
Step 2 of 3: argininosuccinate synthase (EC 6.3.4.5). Genes: argG (FHR72_004922, A0A839QCS9)
  L-citrulline + L-aspartate + ATP = 2-(N(omega)-L-arginino)succinate + AMP + diphosphate + H(+) [RHEA:10932]
Step 3 of 3: argininosuccinate lyase (EC 4.3.2.1). Genes: argH (FHR72_004921, A0A839QJM2)
  2-(N(omega)-L-arginino)succinate = fumarate + L-arginine [RHEA:24020]

Not placed at a step:
Other members. Genes: argR (FHR72_004923, A0A839QF63)
